Organism: Rhodococcus jostii RHA1, genome GCF_000014565.1 (Actinomycetota); 2 of 6 orthologous groups of one pathway present.

- PckG, Phosphoenolpyruvate carboxykinase, GTP-dependent (COG1274; EC 4.1.1.32): RHA1_RS25350 (WP_009478209.1, 609 aa)
  oxaloacetate + GTP = phosphoenolpyruvate + GDP + CO2
- SuhB, Archaeal fructose-1,6-bisphosphatase (COG0483; EC 3.1.3.11): RHA1_RS04915 (WP_011594181.1, 277 aa), RHA1_RS31305 (WP_011598315.1, 262 aa), RHA1_RS33355 (WP_050787437.1, 300 aa)
  beta-D-fructose 1,6-bisphosphate + H2O = beta-D-fructose 6-phosphate + phosphate
Not found in this genome: PpsA (COG0574), PckA (COG1866), Fbp (COG0158), FbpC (COG3855)

Pathway or system: Gluconeogenesis.
